Xylene degradation - Sediminibacillus dalangtanensis
KEGG pathway sedd00622
Organism: Sediminibacillus dalangtanensis (Prokaryotes > Bacteria > Bacilli > Sediminibacillus)
The steps and any description are KEGG's general ones. This genome's genes are matched to them by orthology.
Class: Metabolism > Xenobiotics biodegradation and metabolism

[Reactions]
* 4-Methylcatechol => 2-Hydroxy-5-methyl-cis,cis-muconic semialdehyde. 4-Methylcatechol + Oxygen <=> 2-Hydroxy-5-methyl-cis,cis-muconic semialdehyde (R05295, EC 1.13.11.2). Catalysed by catechol 2,3-dioxygenase: ERJ70_17665.
* 2-Hydroxy-5-methyl-cis,cis-muconate <=> 2-Oxo-5-methyl-cis-muconate (R05389, EC 5.3.2.6). Catalysed by 4-oxalocrotonate tautomerase: ERJ70_17395.
* 2,3-Dihydroxytoluene => 2-Hydroxy-6-keto-2,4-heptadienoate. 2,3-Dihydroxytoluene + Oxygen <=> 2-Hydroxy-6-keto-2,4-heptadienoate (R04089, EC 1.13.11.2). Catalysed by catechol 2,3-dioxygenase: ERJ70_17665.
